MapMan bin: Protein modification > phosphorylation > TKL protein kinase superfamily > protein kinase (LRR-XI)
Species: Hordeum vulgare
Database: MapMan bin assignment (PLAZA 5.0)
Identifier: 18.4.1.11
Parent bin: Protein modification > phosphorylation > TKL protein kinase superfamily

Genes assigned to this bin (26):
- Horvu_MOREX_5H01G312600
- Horvu_MOREX_2H01G012300
- Horvu_MOREX_7H01G238200
- Horvu_MOREX_5H01G013600
- Horvu_MOREX_7H01G166500
- Horvu_MOREX_2H01G528700
- Horvu_MOREX_2H01G328600
- Horvu_MOREX_1H01G619000
- Horvu_MOREX_2H01G367200
- Horvu_MOREX_5H01G012000
- Horvu_MOREX_7H01G497900
- Horvu_MOREX_3H01G211300
- Horvu_MOREX_2H01G134900
- Horvu_MOREX_3H01G101800
- Horvu_MOREX_4H01G368900
- Horvu_MOREX_7H01G286600
- Horvu_MOREX_5H01G589000
- Horvu_MOREX_2H01G492400
- Horvu_MOREX_2H01G361500
- Horvu_MOREX_4H01G462800
- Horvu_MOREX_5H01G413500
- Horvu_MOREX_7H01G709700
- Horvu_MOREX_1H01G165600
- Horvu_MOREX_4H01G102400
- Horvu_MOREX_6H01G037600
- Horvu_MOREX_4H01G102100
